Thymidylate biosynthesis in Lentilitoribacter Alg239-R112

Genome GCF_900537175.1 (Alphaproteobacteria); 4 of 7 orthologous groups present.

- Dcd, dCTP deaminase (COG0717; EC 3.5.4.13): G3W54_RS15860 (WP_162654242.1, 370 aa)
  dCTP + H2O + H(+) = dUTP + NH4(+)
- Dut, dUTP pyrophosphatase (dUTPase) (COG0756; EC 3.6.1.23): G3W54_RS16280 (WP_162654319.1, 152 aa)
  dUTP + H2O = dUMP + diphosphate + H(+)
- ThyA, Thymidylate synthase (COG0207; EC 2.1.1.45): G3W54_RS08250 (WP_162652601.1, 264 aa)
  dUMP + (6R)-5,10-methylene-5,6,7,8-tetrahydrofolate = 7,8-dihydrofolate + dTMP
- Tmk, Thymidylate kinase (COG0125; EC 2.7.4.9): G3W54_RS14145 (WP_162653933.1, 231 aa)
  dTMP + ATP = dTDP + ADP
Not found in this genome: NrdD (COG1328), Dut2 (COG4508), ThyX (COG1351)
